Leptospira interrogans 23

Carbohydrate-active enzymes of this genome, by CAZy family (locus or protein name [GenBank protein]).
Taxonomy ID: 173
Lineage: cellular organisms; Bacteria; Pseudomonadati; Spirochaetota; Leptospiria; Leptospirales; Leptospiraceae; Leptospira
Glycoside Hydrolases (GH) in 15 proteins; GlycosylTransferases (GT) in 48 proteins; Carbohydrate Esterases (CE) in 1 proteins; Carbohydrate-Binding Modules (CBM) in 6 proteins

GH3
  ABM480_10575 [XBQ80202.1]
GH5
  ABM480_18500 [XBQ83225.1]
GH13
  ABM480_06260 [XBQ82522.1]
GH18
  ABM480_09065 [XBQ79928.1]
  ABM480_15205 [XBQ81010.1]
  ABM480_17150 [XBQ81366.1]
GH23
  ABM480_18790 [XBQ83278.1]
  ABM480_14110 [XBQ80820.1]
GH25
  ABM480_12270 [XBQ80508.1]
GH31
  ABM480_12020 [XBQ80460.1]
GH36
  ABM480_11910 [XBQ80440.1]
GH42
  ABM480_00160 [XBQ81452.1]
GH102
  ABM480_15910 [XBQ81135.1]
GH171
  ABM480_08230 [XBQ82869.1]
  ABM480_15150 [XBQ80999.1]
GT2
  ABM480_07125 [XBQ82683.1]
  ABM480_07135 [XBQ82685.1]
  ABM480_02340 [XBQ81836.1]
  ABM480_07100 [XBQ82678.1]
  ABM480_14750 [XBQ80928.1]
  ABM480_11155 [XBQ80308.1]
  ABM480_12500 [XBQ80544.1]
  ABM480_14825 [XBQ80940.1]
  ABM480_12145 [XBQ80484.1]
  ABM480_08510 [XBQ82919.1]
  ABM480_07095 [XBQ82677.1]
  ABM480_06840 [XBQ82627.1]
  ABM480_08100 [XBQ82848.1]
  ABM480_06995 [XBQ82658.1]
  ABM480_07090 [XBQ82676.1]
  ABM480_07130 [XBQ82684.1]
  ABM480_08015 [XBQ82835.1]
GT4
  ABM480_09525 [XBQ80013.1]
  ABM480_03190 [XBQ81981.1]
  ABM480_01055 [XBQ81613.1]
  ABM480_01065 [XBQ81615.1]
  ABM480_01060 [XBQ81614.1]
  ABM480_18345 [XBQ83195.1]
  ABM480_07045 [XBQ82667.1]
  ABM480_03020 [XBQ81950.1]
  ABM480_17040 [XBQ81344.1]
  ABM480_08900 [XBQ82988.1]
GT9
  ABM480_08905 [XBQ82989.1]
  ABM480_11070 [XBQ80292.1]
GT19
  ABM480_04820 (LpxB) [XBQ82266.1]
GT26
  ABM480_08075 [XBQ82846.1]
GT28
  ABM480_08325 [XBQ82886.1]
GT30
  ABM480_06310 [XBQ82531.1]
GT51
  ABM480_05320 [XBQ82355.1]
  ABM480_08970 (PbpC) [XBQ83086.1]
  ABM480_16035 [XBQ81158.1]
  ABM480_02775 [XBQ81911.1]
  ABM480_04510 [XBQ82212.1]
  ABM480_04615 [XBQ82232.1]
GT89
  ABM480_17825 [XBQ83369.1]
  ABM480_08035 [XBQ82839.1]
GT119
  ABM480_08320 [XBQ82885.1]
  ABM480_11320 (RodA) [XBQ80338.1]
GT121
  ABM480_08505 [XBQ82918.1]
  ABM480_08890 (fragment) [XBQ83082.1]
GTnc
  ABM480_07075 [XBQ82673.1]
  ABM480_18340 [XBQ83194.1]
  ABM480_07065 [XBQ82671.1]
CE11
  ABM480_09495 (LpxC) [XBQ80008.1]
CBM50
  ABM480_09815 [XBQ83090.1]
  ABM480_01390 [XBQ81672.1]
  ABM480_12630 [XBQ80566.1]
  ABM480_16855 [XBQ81309.1]
CBM50+CBM50
  ABM480_04605 [XBQ82230.1]
CBMnc
  ABM480_07690 [XBQ82780.1]